Organism: Zea mays. PlantSEED functional roles with their genes and reactions; genes were assigned by protein similarity to curated Arabidopsis enzymes.

Beta-fructofuranosidase, fructan exohydrolase (EC 3.2.1.80)
  genes: LOC100279283 (GRMZM2G018716_P01), LOC541679 (GRMZM2G119941_P01), LOC103645801 (GRMZM2G018692_P01)
  H2O + 1F-beta-D-Fructosylsucrose => Sucrose + beta-D-Fructose

PlantSEED subsystem: Fructan degradation.
Class: Carbohydrates
MetaCyc pathways covered: fructan degradation